Protein modification > phosphorylation > TKL protein kinase superfamily > protein kinase (RKF3)
Durio zibethinus, MapMan bin assignment (PLAZA 5.0)

Identifier: 18.4.1.23
Parent bin: Protein modification > phosphorylation > TKL protein kinase superfamily

Genes assigned to this bin (5):
Duzib116G0209, Duzib128G1066, Duzib132G0471, Duzib138G0059, Duzib248G0124
